Chorismate biosynthesis in Dinghuibacter silviterrae

Class: Metabolic intermediate biosynthesis. Proteins placed by automatic annotation (unreviewed entries).

Sub-pathway: chorismate from D-erythrose 4-phosphate and phosphoenolpyruvate
Step 3 of 7: 3-dehydroquinate dehydratase (EC 4.2.1.10). Genes: aroQ (EDB95_1827, A0A4R8DSH0)
  3-dehydroquinate = 3-dehydroshikimate + H2O [RHEA:21096]
Step 5 of 7: shikimate kinase (EC 2.7.1.71). Genes: aroK (EDB95_1729, A0A4V3GLT1)
  shikimate + ATP = 3-phosphoshikimate + ADP + H(+) [RHEA:13121]
Step 6 of 7: 3-phosphoshikimate 1-carboxyvinyltransferase (EC 2.5.1.19). Genes: aroA (EDB95_4355, A0A4R8DH12)
  3-phosphoshikimate + phosphoenolpyruvate = 5-O-(1-carboxyvinyl)-3-phosphoshikimate + phosphate [RHEA:21256]
Step 7 of 7: chorismate synthase (EC 4.2.3.5). Genes: aroC (EDB95_4356, A0A4R8DGB5)
  5-O-(1-carboxyvinyl)-3-phosphoshikimate = chorismate + phosphate [RHEA:21020]
